One subsystem of Path2Models BMID000000140329, a genome-scale metabolic model of Listeria welshimeri serovar 6b (strain ATCC 35897 / DSM 20650 / SLCC5334): 2 reactions and 2 genes.
The model assigns no subsystems; reactions are grouped by the KEGG pathway of their KEGG reaction, so a group may be only a fragment of its pathway. Arrows are two-way because the pipeline did not curate directions.

1. ATP:D-glucose 6-phosphotransferase, EC 2.7.1.1, 2.7.1.2
   H(+) + beta-D-glucose 6-phosphate(2-) + ADP <=> ATP + D-glucopyranose  (intracellular)
   Genes: lwe1354
   KEGG R00299

2. FMNH2:NAD+ oxidoreductase, EC 1.5.1.-, 1.5.1.29, 1.5.1.39, 1.5.1.41, 1.5.1.42
   2 H(+) + NADH(2-) + flavin mononucleotide <=> FMNH2 + NAD(+)  (intracellular)
   Genes: MetaCyc_GI5X_476_MONOMER
   KEGG R05705

Genes: lwe1354, MetaCyc_GI5X_476_MONOMER

Subsystem: Butirosin and neomycin biosynthesis